Trehalose biosynthesis in Rhizobium azibense

Class: Glycan biosynthesis. Proteins placed by automatic annotation (unreviewed entries).

Member: alpha,alpha-trehalose-phosphate synthase (UDP-forming) (EC 2.4.1.15). Genes: EV130_104290 (A0A4R3QW52)
  D-glucose 6-phosphate + UDP-alpha-D-glucose = alpha,alpha-trehalose 6-phosphate + UDP + H(+) [RHEA:18889]
Member: trehalose-phosphatase (EC 3.1.3.12). Genes: EV130_104289 (A0A4R3QYZ3)
  alpha,alpha-trehalose 6-phosphate + H2O = alpha,alpha-trehalose + phosphate [RHEA:23420]
Other members. Genes: EV130_102253 (A0A4R3R276)
